 L-lactate dehydrogenase A-like 6B (L-lactate dehydrogenase, ImpL3, UniProt Q9VRW6)

Organism: Drosophila melanogaster
EC: 1.1.1.27

Reactions catalysed
2-Hydroxybutyric acid + NAD <=> 2-Ketobutyric acid + NADH + Hydrogen Ion